A KEGG organism pathway
Organism: Streptococcus constellatus subsp. pharyngis C232 (Prokaryotes > Bacteria > Bacilli > Streptococcus)
Projected from a reference pathway through KEGG orthologs, so not all of it need apply to this organism.

[Genes]
* lacZ (SCRE_1366): beta-galactosidase [K01190; EC 3.2.1.23]

The pathway described above: Other glycan degradation - Streptococcus constellatus subsp. pharyngis C232
KEGG pathway scon00511
Class: Metabolism > Glycan biosynthesis and metabolism
